Organism: Micromonospora rosaria. Proteins placed by automatic annotation (unreviewed entries).

Member: N-acetylmuramic acid 6-phosphate etherase (EC 4.2.1.126). Genes: murQ (AWW66_30590, A0A136PIR7)
  N-acetyl-D-muramate 6-phosphate + H2O = N-acetyl-D-glucosamine 6-phosphate + (R)-lactate [RHEA:26410]

Pathway: N-acetylmuramate degradation (amino-sugar metabolism) in Micromonospora rosaria.
